Lipid IV(A) biosynthesis in Methylocystis hirsuta

Class: Glycolipid biosynthesis. Proteins placed by automatic annotation (unreviewed entries).

Sub-pathway: lipid IV(A) from (3R)-3-hydroxytetradecanoyl-[acyl-carrier-protein] and UDP-N-acetyl-alpha-D-glucosamine
Step 2 of 6: UDP-3-O-acyl-N-acetylglucosamine deacetylase (EC 3.5.1.108). Genes: lpxC (D1O30_09745, A0A3M9XV29)
  a UDP-3-O-[(3R)-3-hydroxyacyl]-N-acetyl-alpha-D-glucosamine + H2O = a UDP-3-O-[(3R)-3-hydroxyacyl]-alpha-D-glucosamine + acetate [RHEA:67816]
Step 6 of 6: tetraacyldisaccharide 4'-kinase (EC 2.7.1.130). Genes: lpxK (D1O30_10475, A0A3M9XP13)
  a lipid A disaccharide + ATP = a lipid IVA + ADP + H(+) [RHEA:67840]
